Organism: Centipeda timonae. Proteins placed by automatic annotation (unreviewed entries).

Sub-pathway: AMP from ADP
Step 1 of 1: adenylate kinase (EC 2.7.4.3). Genes: adk (H1B31_05105, A0A7G7VMG1)
  AMP + ATP = 2 ADP [RHEA:12973]

Pathway: AMP biosynthesis via salvage pathway (purine metabolism) in Centipeda timonae.
